Tricarboxylic acid cycle in Fusarium sarcochroum

Class: Carbohydrate metabolism. Proteins placed by automatic annotation (unreviewed entries).

Sub-pathway: succinate from succinyl-CoA (ligase route)
Step 1 of 1: succinate--CoA ligase (ADP-forming) (EC 6.2.1.5). Genes: FSARC_12659 (A0A8H4T6P2), FSARC_9631 (A0A8H4TQH9), FSARC_12160 (A0A8H4WXS1)
  succinate + ATP + CoA = succinyl-CoA + ADP + phosphate [RHEA:17661]

Sub-pathway: fumarate from succinate (eukaryal route)
Step 1 of 1: succinate dehydrogenase (EC 1.3.5.1). Genes: FSARC_8854 (A0A8H4TSF6), FSARC_6939 (A0A8H4TW59)
  a quinone + succinate = fumarate + a quinol [RHEA:40523]

Not placed at a step:
Other members. Genes: FSARC_12705 (A0A8H4T6G2), FSARC_8926 (A0A8H4X6Q6)
